A KEGG organism pathway
Organism: Ahrensia marina (Prokaryotes > Bacteria > Alphaproteobacteria > Ahrensia)
Projected from a reference pathway through KEGG orthologs, so not all of it need apply to this organism.

## Reactions
di-trans,poly-cis-Undecaprenyl diphosphate => di-trans,poly-cis-Undecaprenyl phosphate. di-trans,poly-cis-Undecaprenyl diphosphate + H2O <=> di-trans,poly-cis-Undecaprenyl phosphate + Orthophosphate (R05627, EC 3.6.1.27). Catalysed by undecaprenyl-diphosphatase: ABWH92_01655.

Name of this pathway: Teichoic acid biosynthesis - Ahrensia marina
KEGG pathway amax00552
Class: Metabolism > Glycan biosynthesis and metabolism
